Cell division > cell cycle organisation > chromosome segregation > prospindle assembly factor (TPX2)
Lotus japonicus, MapMan bin assignment (MapMan store resource 543)

Identifier: 13.2.3.1
Parent bin: Cell division > cell cycle organisation > chromosome segregation

Genes assigned to this bin (1):
- lotjagi3g1v0452000
